# Glycine, serine and threonine metabolism - Cylindrospermopsis raciborskii
KEGG pathway crk00260
Organism: Cylindrospermopsis raciborskii (Prokaryotes > Bacteria > Cyanobacteriota > Cylindrospermopsis)
Genes are placed on KEGG's reference pathway by orthology. The organism may not use every step.
Class: Metabolism > Amino acid metabolism

Threonine biosynthesis, aspartate => homoserine => threonine (module M00018, complete in this genome):
1) L-Aspartate => 4-Phospho-L-aspartate. ATP + L-Aspartate <=> ADP + 4-Phospho-L-aspartate (R00480, EC 2.7.2.4). Catalysed by aspartate kinase: L3I90_07240.
2) 4-Phospho-L-aspartate => L-Aspartate 4-semialdehyde. L-Aspartate 4-semialdehyde + Orthophosphate + NADP+ <=> 4-Phospho-L-aspartate + NADPH + H+ (R02291, EC 1.2.1.11). Catalysed by aspartate-semialdehyde dehydrogenase: L3I90_03405.
3) L-Aspartate 4-semialdehyde <=> L-Homoserine. L-Homoserine + NAD+ <=> L-Aspartate 4-semialdehyde + NADH + H+ (R01773, EC 1.1.1.3). Catalysed by homoserine dehydrogenase: L3I90_06345. Alternatively: L-Homoserine + NADP+ <=> L-Aspartate 4-semialdehyde + NADPH + H+ (R01775, EC 1.1.1.3). Catalysed by homoserine dehydrogenase: L3I90_06345.
4) L-Homoserine => O-Phospho-L-homoserine. ATP + L-Homoserine <=> ADP + O-Phospho-L-homoserine (R01771, EC 2.7.1.39). Catalysed by homoserine kinase: thrB (L3I90_13355).
5) O-Phospho-L-homoserine => L-Threonine. O-Phospho-L-homoserine + H2O <=> L-Threonine + Orthophosphate (R01466, EC 4.2.3.1). Catalysed by threonine synthase: thrC (L3I90_07775), thrC (L3I90_10610).

Glycine cleavage system (module M00621, complete in this genome):
1) Glycine + Lipoylprotein <=> [Protein]-S8-aminomethyldihydrolipoyllysine + CO2 (R03425, EC 1.4.4.2). Catalysed by glycine cleavage system P protein (glycine dehydrogenase): gcvP (L3I90_15650).
2) [Protein]-S8-aminomethyldihydrolipoyllysine + Tetrahydrofolate <=> Dihydrolipoylprotein + 5,10-Methylenetetrahydrofolate + Ammonia (R04125, EC 2.1.2.10). Catalysed by glycine cleavage system T protein (aminomethyltransferase): gcvT (L3I90_16780).
3) Dihydrolipoylprotein => Lipoylprotein. Dihydrolipoylprotein + NAD+ <=> Lipoylprotein + NADH + H+ (R03815, EC 1.8.1.4). Catalysed by dihydrolipoyl dehydrogenase: lpdA (L3I90_09710).
4) From the substrate of step 2: Glycine + Tetrahydrofolate => Ammonia + 5,10-Methylenetetrahydrofolate. Glycine + Tetrahydrofolate + NAD+ <=> 5,10-Methylenetetrahydrofolate + Ammonia + CO2 + NADH + H+ (R01221, EC 1.4.1.27). Catalysed by glycine cleavage system P protein (glycine dehydrogenase): gcvP; dihydrolipoyl dehydrogenase: lpdA; glycine cleavage system T protein (aminomethyltransferase): gcvT; glycine cleavage system H protein: gcvH (L3I90_16785).

Further reactions:
* Glycine <=> L-Serine. 5,10-Methylenetetrahydrofolate + Glycine + H2O <=> Tetrahydrofolate + L-Serine (R00945, EC 2.1.2.1). Catalysed by glycine hydroxymethyltransferase: L3I90_06395.
* L-Serine => Pyruvate. L-Serine <=> Pyruvate + Ammonia (R00220, EC 4.3.1.19). Catalysed by threonine dehydratase: ilvA (L3I90_07480).
* 3-Phospho-D-glycerate <=> 3-Phosphonooxypyruvate. 3-Phospho-D-glycerate + NAD+ <=> 3-Phosphonooxypyruvate + NADH + H+ (R01513, EC 1.1.1.95). Catalysed by D-3-phosphoglycerate dehydrogenase / 2-oxoglutarate reductase: serA (L3I90_14955).
* L-Allothreonine => L-2-Amino-3-oxobutanoic acid. L-Allothreonine + NADP+ <=> L-2-Amino-3-oxobutanoic acid + NADPH + H+ (R10851, EC 1.1.1.381). Catalysed by 3-hydroxy acid dehydrogenase / malonic semialdehyde reductase: L3I90_09110.
* L-Threonine => 2-Oxobutanoate. L-Threonine <=> 2-Oxobutanoate + Ammonia (R00996, EC 4.3.1.19). Catalysed by threonine dehydratase: ilvA.
* L-Serine => L-Tryptophan. L-Serine + Indoleglycerol phosphate <=> L-Tryptophan + D-Glyceraldehyde 3-phosphate + H2O (R02722, EC 4.2.1.20). Catalysed by tryptophan synthase alpha chain: trpA (L3I90_07875); tryptophan synthase beta chain: trpB (L3I90_03605).
* D-Glycerate => 3-Phospho-D-glycerate. ATP + D-Glycerate <=> ADP + 3-Phospho-D-glycerate (R01514, EC 2.7.1.31). Catalysed by D-glycerate 3-kinase: L3I90_14280.
* 2-Phospho-D-glycerate <=> 3-Phospho-D-glycerate (R01518, EC 5.4.2.12). Catalysed by 2,3-bisphosphoglycerate-independent phosphoglycerate mutase: gpmI (L3I90_02700).

Modules complete in this genome:
* Threonine biosynthesis, aspartate => homoserine => threonine (M00018)
* Glycine cleavage system (M00621)
